NADH dehydrogenase in Staphylococcus aureus sub aureus N315

Genome GCF_000009645.1 (Bacilli); 1 of 15 orthologous groups present.

- NuoL, Membrane H+-translocase/NADH:ubiquinone oxidoreductase subunit 5 (chain L)/Multisubunit Na+/H+ antiporter, MnhA subunit (COG1009; EC 7.1.1.2): SA_RS02350 (WP_000948295.1, 494 aa), SA_RS03335 (WP_000060771.1, 800 aa), SA_RS04630 (WP_000054612.1, 801 aa)
Not found in this genome: NuoB (COG0377), NuoD (COG0649), NuoK (COG0713), NuoA (COG0838), NuoJ (COG0839), NuoC (COG0852), NuoH (COG1005), NuoN (COG1007), NuoM (COG1008), NuoG (COG1034), NuoI (COG1143), NuoF (COG1894), NuoE (COG1905), NDUFA12 (COG3761)
